A KEGG organism pathway
Organism: Pseudomonas tolaasii (Prokaryotes > Bacteria > other Gammaproteobacteria > Pseudomonas)
Genes are placed on KEGG's reference pathway by orthology. The organism may not use every step.
Only part of this genome's gene assignments is listed here.

Reactions:
  Selenate => Adenylyl selenate. ATP + Selenate <=> Diphosphate + Adenylyl selenate (R04929, EC 2.7.7.4). Catalysed by bifunctional enzyme CysN/CysC: cysN (I7845_03915), cysN (I7845_21070); sulfate adenylyltransferase subunit 2: cysD (I7845_03910), cysD (I7845_21065).
  L-Selenocystathionine => Selenohomocysteine. L-Selenocystathionine + H2O <=> Selenohomocysteine + Ammonia + Pyruvate (R04941, EC 4.4.1.13). Catalysed by cysteine-S-conjugate beta-lyase: metC (I7845_13230).
  Selenohomocysteine => L-Selenomethionine. Selenohomocysteine + 5-Methyltetrahydropteroyltri-L-glutamate <=> L-Selenomethionine + Tetrahydropteroyltri-L-glutamate (R09365, EC 2.1.1.13). Catalysed by 5-methyltetrahydrofolate--homocysteine methyltransferase: metH (I7845_11880).
  L-Selenomethionine => Selenomethionyl-tRNA(Met). ATP + L-Selenomethionine + tRNA(Met) <=> AMP + Diphosphate + Selenomethionyl-tRNA(Met) (R04773, EC 6.1.1.10). Catalysed by methionyl-tRNA synthetase: metG (I7845_05765).

This pathway is Selenocompound metabolism - Pseudomonas tolaasii.
KEGG pathway ptol00450
Class: Metabolism > Metabolism of other amino acids
